Fatty acid beta-oxidation in Melaminivora suipulveris

Class: Lipid metabolism. Proteins placed by automatic annotation (unreviewed entries).

Member: 3-hydroxyacyl-CoA dehydrogenase (EC 1.1.1.35). Genes: C6568_01980 (A0A2R3Q8R8), C6568_05360 (A0A2R3QAD4), C6568_11590 (A0A2R3QDG2), C6568_13675 (A0A2R3QEH8)
  a (3S)-3-hydroxyacyl-CoA + NAD(+) = a 3-oxoacyl-CoA + NADH + H(+) [RHEA:22432]
Other members. Genes: C6568_00265 (A0A2R3Q7U8)
